L-lysine biosynthesis via DAP pathway in Fictibacillus aquaticus

Class: Amino-acid biosynthesis. Proteins placed by automatic annotation (unreviewed entries).

Sub-pathway: (S)-tetrahydrodipicolinate from L-aspartate
Step 1 of 4: aspartate kinase (EC 2.7.2.4). Genes: CGZ90_09560 (A0A235FAB2), CGZ90_02585 (A0A235FBV6)
  L-aspartate + ATP = 4-phospho-L-aspartate + ADP [RHEA:23776]
Step 2 of 4: aspartate-semialdehyde dehydrogenase (EC 1.2.1.11). Genes: asd (CGZ90_02590, A0A235FCX6)
  L-aspartate 4-semialdehyde + phosphate + NADP(+) = 4-phospho-L-aspartate + NADPH + H(+) [RHEA:24284]
Step 3 of 4: 4-hydroxy-tetrahydrodipicolinate synthase (EC 4.3.3.7). Genes: dapA (CGZ90_04490, A0A235FD02), dapA (CGZ90_02580, A0A235FDD3)
  L-aspartate 4-semialdehyde + pyruvate = (2S,4S)-4-hydroxy-2,3,4,5-tetrahydrodipicolinate + H2O + H(+) [RHEA:34171]
Step 4 of 4: 4-hydroxy-tetrahydrodipicolinate reductase (EC 1.17.1.8). Genes: dapB (CGZ90_01185, A0A235FCM8)
  (S)-2,3,4,5-tetrahydrodipicolinate + NADP(+) + H2O = (2S,4S)-4-hydroxy-2,3,4,5-tetrahydrodipicolinate + NADPH + H(+) [RHEA:35331]
  (S)-2,3,4,5-tetrahydrodipicolinate + NAD(+) + H2O = (2S,4S)-4-hydroxy-2,3,4,5-tetrahydrodipicolinate + NADH + H(+) [RHEA:35323]

Sub-pathway: LL-2,6-diaminopimelate from (S)-tetrahydrodipicolinate (acetylase route)
Step 1 of 3: tetrahydrodipicolinate N-acetyltransferase (EC 2.3.1.89). Genes: dapD (CGZ90_03705, A0A235FCF8)
  (S)-2,3,4,5-tetrahydrodipicolinate + acetyl-CoA + H2O = L-2-acetamido-6-oxoheptanedioate + CoA [RHEA:13085]
Step 3 of 3: N-acetyldiaminopimelate deacetylase (EC 3.5.1.47). Genes: CGZ90_03700 (A0A235FDM3)
  N-acetyl-(2S,6S)-2,6-diaminopimelate + H2O = (2S,6S)-2,6-diaminopimelate + acetate [RHEA:20405]

Sub-pathway: DL-2,6-diaminopimelate from LL-2,6-diaminopimelate
Step 1 of 1: diaminopimelate epimerase (EC 5.1.1.7). Genes: dapF (CGZ90_19675, A0A235F513)
  (2S,6S)-2,6-diaminopimelate = meso-2,6-diaminopimelate [RHEA:15393]

Sub-pathway: L-lysine from DL-2,6-diaminopimelate
Step 1 of 1: diaminopimelate decarboxylase (EC 4.1.1.20). Genes: lysA (CGZ90_00420, A0A235FGC3)
  meso-2,6-diaminopimelate + H(+) = L-lysine + CO2 [RHEA:15101]
